Protein translocation > nucleus > nucleocytoplasmic transport > nuclear pore complex (NPC) > cytoplasmic filaments
Oryza brachyantha, MapMan bin assignment (PLAZA 5.0)

Identifier: 23.5.1.1.7
Parent bin: Protein translocation > nucleus > nucleocytoplasmic transport > nuclear pore complex (NPC)
Child terms with annotated genes: Protein translocation > nucleus > nucleocytoplasmic transport > nuclear pore complex (NPC) > cytoplasmic filaments > nucleoporin (NUP214) (1); Protein translocation > nucleus > nucleocytoplasmic transport > nuclear pore complex (NPC) > cytoplasmic filaments > nucleoporin (CG1) (1)

Protein translocation > nucleus > nucleocytoplasmic transport > nuclear pore complex (NPC) > cytoplasmic filaments > nucleoporin (NUP214) (1):
LOC102712099

Protein translocation > nucleus > nucleocytoplasmic transport > nuclear pore complex (NPC) > cytoplasmic filaments > nucleoporin (CG1) (1):
LOC102710991
